FoxO signaling pathway - Merops nubicus (carmine bee-eater)
KEGG pathway mnb04068
Organism: Merops nubicus (carmine bee-eater) (Eukaryotes > Animals > Birds > other Telluraves)
Derived from the reference map by orthology, which does not show that the pathway is active here.
Class: Environmental Information Processing > Signal transduction

## Interactions and regulation (reference wiring, genes placed by orthology)
- Key: -> activation, -| inhibition, => induced expression, =| repressed expression, --- binding, -+- dissociation, ..> indirect effect, -/- lost interaction, ... state change.
- TGFB2/TGFB3 -> TGFBR2/103768986 [TGFBR2]
- TGFBR2/103768986 [TGFBR2] -> 103771741 [SMAD3]
- SMAD4 -> 103771741 [SMAD3]
- PRKAA1 group (PRKAA1, PRKAA2, PRKAB1, PRKAB2, PRKAG2, 103771182 [PRKAG]) -> FOXO1 group (FOXO1, FOXO3, FOXO4, 103776251 [FOXO6]) (phosphorylation)
- MAPK8/MAPK9/103775121 [JNK] -> FOXO1 group (phosphorylation)
- STK4 -> FOXO1 group (phosphorylation)
- NLK -| FOXO1 group (phosphorylation)
- IGF1 -> IGF1R
- IGF1R -> IRS1/103774421 [IRS2]
- IRS1/103774421 [IRS2] -> PIK3CA group (PIK3CA, PIK3CD, PIK3CB, PIK3R3, PIK3R1)
- PIK3CA group -> Phosphatidylinositol-3,4,5-trisphosphate
- Phosphatidylinositol-3,4,5-trisphosphate -> PDPK1
- PDPK1 -> CHUK/IKBKB; 103769215 [AKT]/103769347 [AKT]; SGK1/SGK2/103778499 [SGK3] (phosphorylation)
- SGK1/SGK2/103778499 [SGK3] -| FOXO1 group (phosphorylation)
- 103769215 [AKT]/103769347 [AKT] -> CHUK/IKBKB (phosphorylation)
- 103769215 [AKT]/103769347 [AKT] -| FOXO1 group (phosphorylation)
- CHUK/IKBKB -| FOXO1 group (phosphorylation)
- CHUK/IKBKB -| PTEN
- PTEN -| Phosphatidylinositol-3,4,5-trisphosphate (dephosphorylation)
- INS -> INSR
- INSR -> IRS1/103774421 [IRS2]
- 103777339 [SETD7] -| FOXO1 group (methylation)
- L-Glutamate -> GRM1
- GRM1 --- HOMER3/HOMER2
- HOMER3/HOMER2 -> PIK3CA group (indirect effect)
- IL6 -> STAT3 (indirect effect)
- STAT3 -> FOXO1 group
- IL10 -> STAT3 (indirect effect)
- CSNK1E -> FOXO1 group (phosphorylation)
- MAPK13 group (MAPK13, MAPK11, MAPK12, MAPK14) -> FOXO1 group (phosphorylation)
- USP7 -| FOXO1 group
- FOXO1 group => CCNB2/CCNB3/103776965 [CCNB1]; CCND1; CCNG2; CDKN1A; CDKN1B; RBL2; PLK2/PLK3/PLK4; GADD45G; FASLG; TNFSF10; BCL6; GABARAPL2/GABARAPL1; SOD2; ATM; PCK1; G6PC2/G6PC1; IL7R; 103772336 [KLF2]; S1PR1/S1PR4; RAG1/RAG2; FBXO32/FBXO25
- EGF -> EGFR
- EGFR -> GRB2
- GRB2 -> SOS2/SOS1
- SOS2/SOS1 -> KRAS group (KRAS, NRAS, 103769106 [HRAS], 103776418 [HRAS])
- KRAS group -> BRAF/RAF1
- BRAF/RAF1 -> MAP2K1/MAP2K2 (phosphorylation)
- MAP2K1/MAP2K2 -> MAPK1 (phosphorylation)
- MAPK1 -| FOXO1 group (phosphorylation)

## Genes
- TGFB2 (103769876): transforming growth factor beta-2 isoform X1 [K13376]
- TGFB3 (103779101): transforming growth factor beta-3 [K13377]
- 103768986: LOW QUALITY PROTEIN: TGF-beta receptor type-2-like [K04388; EC 2.7.11.30]
- TGFBR2 (103772628): TGF-beta receptor type-2 [K04388; EC 2.7.11.30]
- SMAD4 (103771905): mothers against decapentaplegic homolog 4 [K04501]
- 103771741: mothers against decapentaplegic homolog 3 [K23605]
- PRKAA1 (103768405): 5'-AMP-activated protein kinase catalytic subunit alpha-1 [K07198; EC 2.7.11.31]
- PRKAA2 (103781006): 5'-AMP-activated protein kinase catalytic subunit alpha-2 [K07198; EC 2.7.11.31]
- PRKAB1 (103767938): 5'-AMP-activated protein kinase subunit beta-1 [K07199]
- PRKAB2 (103780120): 5'-AMP-activated protein kinase subunit beta-2 isoform X1 [K07199]
- 103771182: 5'-AMP-activated protein kinase subunit gamma-3-like [K07200]
- PRKAG2 (103778278): 5'-AMP-activated protein kinase subunit gamma-2 [K07200]
- NLK (103778842): serine/threonine-protein kinase NLK [K04468; EC 2.7.11.24]
- SKP2 (103776949): S-phase kinase-associated protein 2 [K03875]
- MDM2 (103769978): E3 ubiquitin-protein ligase Mdm2 isoform X1 [K06643; EC 2.3.2.27]
- 103777339: histone-lysine N-methyltransferase SETD7-like [K11431; EC 2.1.1.364]
- CREBBP (103769267): CREB-binding protein [K04498; EC 2.3.1.48]
- EP300 (103771025): histone acetyltransferase p300 [K04498; EC 2.3.1.48]
- SIRT1 (103777265): NAD-dependent protein deacetylase sirtuin-1 [K11411; EC 2.3.1.286]
- USP7 (103781614): ubiquitin carboxyl-terminal hydrolase 7 [K11838; EC 3.4.19.12]
- MAPK8 (103772180): mitogen-activated protein kinase 8 isoform X1 [K04440; EC 2.7.11.24]
- 103775121: mitogen-activated protein kinase 10 [K04440; EC 2.7.11.24]
- MAPK9 (103779642): LOW QUALITY PROTEIN: mitogen-activated protein kinase 9 [K04440; EC 2.7.11.24]
- STK4 (103778880): serine/threonine-protein kinase 4 [K04411]
- IGF1 (103778013): insulin-like growth factor I [K05459]
- IGF1R (103776523): insulin-like growth factor 1 receptor [K05087; EC 2.7.10.1]
- INS (103768524): insulin [K04526]
- INSR (103769292): insulin receptor isoform X1 [K04527; EC 2.7.10.1]
- IRS1 (103773776): insulin receptor substrate 1 [K16172]
- 103774421: insulin receptor substrate 2-B-like [K07187]
- PIK3CA (103778679): phosphatidylinositol 4,5-bisphosphate 3-kinase catalytic subunit alpha isoform [K00922; EC 2.7.1.153]
- PIK3CD (103780557): phosphatidylinositol 4,5-bisphosphate 3-kinase catalytic subunit delta isoform [K00922; EC 2.7.1.153]
- PIK3CB (103781787): phosphatidylinositol 4,5-bisphosphate 3-kinase catalytic subunit beta isoform [K00922; EC 2.7.1.153]
- PIK3R3 (103768794): phosphatidylinositol 3-kinase regulatory subunit gamma [K02649]
- PIK3R1 (103776111): phosphatidylinositol 3-kinase regulatory subunit alpha isoform X1 [K02649]
- PDPK1 (103779323): LOW QUALITY PROTEIN: 3-phosphoinositide-dependent protein kinase 1 [K06276; EC 2.7.11.1]
- CHUK (103769846): inhibitor of nuclear factor kappa-B kinase subunit alpha [K04467; EC 2.7.11.10]
- IKBKB (103775251): inhibitor of nuclear factor kappa-B kinase subunit beta [K07209; EC 2.7.11.10]
- PTEN (103782078): phosphatidylinositol 3,4,5-trisphosphate 3-phosphatase and dual-specificity protein phosphatase PTEN [K01110; EC 3.1.3.16, 3.1.3.48, 3.1.3.67]
- 103769215: RAC-alpha serine/threonine-protein kinase [K04456; EC 2.7.11.1]
- 103769347: RAC-gamma serine/threonine-protein kinase isoform X1 [K04456; EC 2.7.11.1]
- SGK1 (103772288): serine/threonine-protein kinase Sgk1 isoform X1 [K13302; EC 2.7.11.1]
- SGK2 (103770714): serine/threonine-protein kinase Sgk2 [K13303; EC 2.7.11.1]
- 103778499: serine/threonine-protein kinase Sgk3 [K13304; EC 2.7.11.1]
- FOXO1 (103779147): LOW QUALITY PROTEIN: forkhead box protein O1 [K07201]
- FOXO3 (103777365): forkhead box protein O3 [K09408]
- FOXO4 (103771314): forkhead box protein O4 [K12358]
- 103776251: forkhead box protein O3-like [K17847]
- GRM1 (103774961): metabotropic glutamate receptor 1 [K04603]
- HOMER3 (103770669): homer protein homolog 3 [K15010]
- HOMER2 (103777719): homer protein homolog 2 [K15010]
- CSNK1E (103774178): casein kinase I isoform epsilon [K08960; EC 2.7.11.1]
- IL6 (103776824): interleukin-6 [K05405]
- IL10 (103770571): interleukin-10 [K05443]
- STAT3 (103772403): signal transducer and activator of transcription 3 [K04692]
- EGF (103772713): LOW QUALITY PROTEIN: pro-epidermal growth factor [K04357]
- EGFR (103773796): epidermal growth factor receptor [K04361; EC 2.7.10.1]
- GRB2 (103772841): growth factor receptor-bound protein 2 [K04364]
- SOS2 (103777136): son of sevenless homolog 2 [K03099]
- SOS1 (103779189): son of sevenless homolog 1 [K03099]
- 103769106: LOW QUALITY PROTEIN: GTPase HRas-like [K02833]
- 103776418: GTPase HRas [K02833]
- KRAS (103782490): GTPase KRas isoform X1 [K07827]
- NRAS (103781606): GTPase NRas [K07828]
- BRAF (103769301): serine/threonine-protein kinase B-raf isoform X1 [K04365; EC 2.7.11.1]
- RAF1 (103770485): RAF proto-oncogene serine/threonine-protein kinase isoform X1 [K04366; EC 2.7.11.1]
- MAP2K1 (103778610): dual specificity mitogen-activated protein kinase kinase 1 [K04368; EC 2.7.12.2]
- MAP2K2 (103769043): dual specificity mitogen-activated protein kinase kinase 2 [K04369; EC 2.7.12.2]
- MAPK1 (103773038): mitogen-activated protein kinase 1 [K04371; EC 2.7.11.24]
- MAPK13 (103770767): mitogen-activated protein kinase 13 isoform X1 [K04441; EC 2.7.11.24]
- MAPK11 (103773410): mitogen-activated protein kinase 11 [K04441; EC 2.7.11.24]
- MAPK12 (103773811): mitogen-activated protein kinase 12 [K04441; EC 2.7.11.24]
- MAPK14 (103780956): mitogen-activated protein kinase 14 [K04441; EC 2.7.11.24]
- FOXG1 (103769197): forkhead box protein G1 [K09385]
- 103776965: G2/mitotic-specific cyclin-B1-like [K05868]
- CCNB2 (103770460): G2/mitotic-specific cyclin-B2 [K21770]
- CCNB3 (103782308): G2/mitotic-specific cyclin-B3 [K21771]
- CCND1 (103774835): G1/S-specific cyclin-D1 [K04503]
- CCNG2 (103780735): cyclin-G2 [K10146]
- CDKN1A (103767892): cyclin-dependent kinase inhibitor 1 [K06625]
- CDKN1B (103771174): cyclin-dependent kinase inhibitor 1B [K06624]
- RBL2 (103768451): retinoblastoma-like protein 2 [K16332]
- PLK2 (103777099): serine/threonine-protein kinase PLK2 [K08861; EC 2.7.11.21]
- PLK3 (103770792): serine/threonine-protein kinase PLK3 [K08862; EC 2.7.11.21]
- PLK4 (103770030): serine/threonine-protein kinase PLK4 [K08863; EC 2.7.11.21]
- GADD45G (103782388): growth arrest and DNA damage-inducible protein GADD45 gamma [K04402]
- FASLG (103770510): tumor necrosis factor ligand superfamily member 6 [K04389]
- TNFSF10 (103771632): tumor necrosis factor ligand superfamily member 10 [K04721]
- BCL6 (103779424): B-cell lymphoma 6 protein [K15618]
- GABARAPL2 (103778233): gamma-aminobutyric acid receptor-associated protein-like 2 [K08341]
- GABARAPL1 (103779935): gamma-aminobutyric acid receptor-associated protein-like 1 [K08341]
- SOD2 (103778781): superoxide dismutase [Mn], mitochondrial [K04564; EC 1.15.1.1]
- ATM (103775472): serine-protein kinase ATM [K04728; EC 2.7.11.1]
- PCK1 (103782419): phosphoenolpyruvate carboxykinase, cytosolic [GTP] isoform X1 [K01596; EC 4.1.1.32]
- G6PC2 (103768833): glucose-6-phosphatase 2 [K01084; EC 3.1.3.9]
- G6PC1 (103771200): glucose-6-phosphatase [K01084; EC 3.1.3.9]
- IL7R (103770613): interleukin-7 receptor subunit alpha [K05072]
- 103772336: LOW QUALITY PROTEIN: Krueppel-like factor 2 [K17845]
- S1PR1 (103772959): sphingosine 1-phosphate receptor 1 [K04288]
- S1PR4 (103770334): sphingosine 1-phosphate receptor 4 [K04293]
- RAG1 (103771037): V(D)J recombination-activating protein 1 [K10628; EC 2.3.2.27]
- RAG2 (103771036): V(D)J recombination-activating protein 2 [K10988]
- FBXO32 (103773616): F-box only protein 32 [K10305]
- FBXO25 (103778745): F-box only protein 25 isoform X1 [K10305]
